Organism: Paenibacillus selenitireducens. Proteins placed by automatic annotation (unreviewed entries).

Sub-pathway: sulfite from sulfate
Step 1 of 3: sulfate adenylyltransferase (EC 2.7.7.4). Genes: sat (BVG16_30215, A0A1T2WZN1)
  sulfate + ATP + H(+) = adenosine 5'-phosphosulfate + diphosphate [RHEA:18133]

Pathway: hydrogen sulfide biosynthesis (sulfur metabolism) in Paenibacillus selenitireducens.
